One subsystem of Chlorella Ohadii GEM (fayazsoleymani/c_ohadii_GEM), a genome-scale metabolic model of Chlorella ohadii: 7 reactions and 11 genes.

reaction | equation | compartment | EC | gene rule | PMID
diaminopimelate decarboxylase | meso-diaminopimelate + H+ -> CO2 + L-lysine | cytoplasm | 4.1.1.20 | KAI7844649.1 or KAI7844650.1 | -
4-hydroxy-tetrahydrodipicolinate synthase;dihydrodipicolinate synthase | L-aspartate 4-semialdehyde + pyruvate -> (2S,4S)-4-hydroxy-2,3,4,5-tetrahydrodipicolinate + H2O + H+ | cytoplasm | 4.3.3.7 | KAI7838142.1 | -
4-hydroxy-tetrahydrodipicolinate reductase | (2S,4S)-4-hydroxy-2,3,4,5-tetrahydrodipicolinate + NADH-P-OR-NOP + H+ -> NAD-P-OR-NOP + H2O + (S)-2,3,4,5-tetrahydrodipicolinate | cytoplasm | 1.17.1.8 | KAI7843316.1 | -
diaminopimelate epimerase | L,L-diaminopimelate -> meso-diaminopimelate | chloroplast | 5.1.1.7 | KAI7846034.1 | -
aspartokinase;aspartate kinase I;aspartate kinase II;aspartate kinase III_mitochondrion | ATP + L-aspartate -> ADP + L-aspartyl-4-phosphate | mitochondrion | 2.7.2.4 | KAI7836463.1 and KAI7842465.1 and KAI7842466.1 and KAI7846055.1 | -
aspartate-semialdehyde dehydrogenase;aspartate semialdehyde dehydrogenase;aspartate-beta-semialdehyde dehydrogenase | H+ + NADPH + L-aspartyl-4-phosphate -> phosphate + NADP+ + L-aspartate 4-semialdehyde | mitochondrion | 1.2.1.11 | KAI7841084.1 | -
L,L-diaminopimelate aminotransferase | (S)-2,3,4,5-tetrahydrodipicolinate + L-glutamate + H+ + H2O -> L,L-diaminopimelate + 2-oxoglutarate | mitochondrion | 2.6.1.83 | KAI7838491.1 | -

Genes: KAI7844649.1, KAI7844650.1, KAI7838142.1, KAI7846034.1, KAI7843316.1, KAI7836463.1, KAI7842465.1, KAI7842466.1, KAI7846055.1, KAI7838491.1, KAI7841084.1

Subsystem: L-lysine biosynthesis VI